A KEGG organism pathway
Organism: Pseudocitrobacter corydidari (Prokaryotes > Bacteria > Enterobacteria > Pseudocitrobacter)
The steps and any description are KEGG's general ones. This genome's genes are matched to them by orthology.

## Genes
  G163CM_07290: hypothetical protein [K02406]
  hag_1 (G163CM_25320): Flagellin [K02406]
  hag_2 (G163CM_25330): Flagellin [K02406]
  G163CM_00020: hypothetical protein [K07345]
  sfaA (G163CM_04940): S-fimbrial protein subunit SfaA [K07345]
  ycbU (G163CM_18540): putative fimbrial-like protein YcbU [K07345]
  elfA (G163CM_18580): Laminin-binding fimbrial subunit ElfA [K07345]
  G163CM_20300: hypothetical protein [K07345]
  G163CM_20340: hypothetical protein [K07345]
  fimA_3 (G163CM_25140): Type-1 fimbrial protein, A chain [K07345]
  yadN_2 (G163CM_27580): putative fimbrial-like protein YadN [K07345]
  G163CM_43250: hypothetical protein [K07345]
  G163CM_46780: hypothetical protein [K07345]

The pathway described above: Shigellosis - Pseudocitrobacter corydidari
KEGG pathway psgc05131
Class: Human Diseases > Infectious disease: bacterial
